Organism: Coniochaeta ligniaria NRRL 30616. Proteins placed by automatic annotation (unreviewed entries).

Sub-pathway: xanthine from guanine
Step 1 of 1: guanine deaminase (EC 3.5.4.3). Genes: CONLIGDRAFT_708495 (A0A1J7IEN1), CONLIGDRAFT_646393 (A0A1J7IES6), CONLIGDRAFT_617068 (A0A1J7ILT2)
  guanine + H2O + H(+) = xanthine + NH4(+) [RHEA:14665]

Pathway: guanine degradation (purine metabolism) in Coniochaeta ligniaria NRRL 30616.
